Organism: Sulfurimonas denitrificans DSM 1251. Proteins placed by automatic annotation (unreviewed entries).

Sub-pathway: 7,8-dihydroneopterin triphosphate from GTP
Step 1 of 1: GTP cyclohydrolase I (EC 3.5.4.16). Genes: folE (Suden_2086, Q30NS1)
  GTP + H2O = 7,8-dihydroneopterin 3'-triphosphate + formate + H(+) [RHEA:17473]

Pathway: 7,8-dihydroneopterin triphosphate biosynthesis (cofactor biosynthesis) in Sulfurimonas denitrificans DSM 1251.
